Purine nucleoside salvage in Lepidopterella palustris CBS 459.81

Class: Purine metabolism. Proteins placed by automatic annotation (unreviewed entries).

Member: purine-nucleoside phosphorylase (EC 2.4.2.1). Genes: K432DRAFT_343086 (A0A8E2EKA7)
  a purine D-ribonucleoside + phosphate = a purine nucleobase + alpha-D-ribose 1-phosphate [RHEA:19805]
